Coenzyme A biosynthesis in Fructilactobacillus fructivorans

Class: Cofactor biosynthesis. Proteins placed by automatic annotation (unreviewed entries).

Sub-pathway: CoA from (R)-pantothenate
Step 1 of 5: pantothenate kinase (EC 2.7.1.33). Genes: coaA (LfDm3_0689, A0A0C1PQ47)
  (R)-pantothenate + ATP = (R)-4'-phosphopantothenate + ADP + H(+) [RHEA:16373]
Step 3 of 5: phosphopantothenoylcysteine decarboxylase (EC 4.1.1.36); phosphopantothenate--cysteine ligase (CTP) (EC 6.3.2.5). Genes: coaBC (LfDm3_0558, A0A0C1Q2W1)
  N-[(R)-4-phosphopantothenoyl]-L-cysteine + H(+) = (R)-4'-phosphopantetheine + CO2 [RHEA:16793]
  (R)-4'-phosphopantothenate + L-cysteine + CTP = N-[(R)-4-phosphopantothenoyl]-L-cysteine + CMP + diphosphate + H(+) [RHEA:19397]
Step 4 of 5: pantetheine-phosphate adenylyltransferase (EC 2.7.7.3). Genes: coaD (LfDm3_1118, A0A0C1Q063)
  (R)-4'-phosphopantetheine + ATP + H(+) = 3'-dephospho-CoA + diphosphate [RHEA:19801]
Step 5 of 5: dephospho-CoA kinase (EC 2.7.1.24). Genes: coaE (LfDm3_0506, A0A0C1PQD1)
  3'-dephospho-CoA + ATP = ADP + CoA + H(+) [RHEA:18245]
